Organism: Electrophorus electricus. Proteins placed by automatic annotation (unreviewed entries).

Member: cholesterol 7alpha-monooxygenase (EC 1.14.14.23). Genes: CYP7A1 (A0A4W4H525)
  cholesterol + reduced [NADPH--hemoprotein reductase] + O2 = 7alpha-hydroxycholesterol + oxidized [NADPH--hemoprotein reductase] + H2O + H(+) [RHEA:21812]

Pathway: bile acid biosynthesis (lipid metabolism) in Electrophorus electricus.
